Pantothenate/CoA biosynthesis in Plesiomonas shigelloides MS-17-188

Genome GCF_003019855.1 (Gammaproteobacteria); 9 of 13 orthologous groups present.

- PanB, Ketopantoate hydroxymethyltransferase (COG0413; EC 2.1.2.11): C7R88_RS08575 (WP_010862569.1, 264 aa)
  (6R)-5,10-methylene-5,6,7,8-tetrahydrofolate + 3-methyl-2-oxobutanoate + H2O = 2-dehydropantoate + (6S)-5,6,7,8-tetrahydrofolate
- PanE, Ketopantoate reductase (COG1893; EC 1.1.1.169): C7R88_RS14990 (WP_230425812.1, 307 aa)
  (R)-pantoate + NADP(+) = 2-dehydropantoate + NADPH + H(+)
- PanD, Aspartate 1-decarboxylase (COG0853; EC 4.1.1.11): C7R88_RS08585 (WP_106911381.1, 126 aa)
  L-aspartate + H(+) = beta-alanine + CO2
- GadA, Aspartate 1-decarboxylase (COG0076; EC 4.1.1.11): C7R88_RS04385 (WP_106910940.1, 568 aa), C7R88_RS13605 (WP_010864579.1, 378 aa), C7R88_RS17220 (WP_010863088.1, 581 aa)
  L-aspartate + H(+) = beta-alanine + CO2
- PanC, Pantothenate synthetase (pantoate--beta-alanine ligase, AMP-forming) (COG0414; EC 6.3.2.1): C7R88_RS08580 (WP_106911380.1, 284 aa)
  (R)-pantoate + beta-alanine + ATP = (R)-pantothenate + AMP + diphosphate + H(+)
- CoaA, Pantothenate kinase (COG1072; EC 2.7.1.33): C7R88_RS12150 (WP_010864829.1, 315 aa)
  (R)-pantothenate + ATP = (R)-4'-phosphopantothenate + ADP + H(+)
- CoaBC, Phosphopantothenoylcysteine synthetase (COG0452; EC 4.1.1.36;EC 6.3.2.5): C7R88_RS11660 (WP_106911660.1, 407 aa)
  N-[(R)-4-phosphopantothenoyl]-L-cysteine + H(+) = (R)-4'-phosphopantetheine + CO2; (R)-4'-phosphopantothenate + L-cysteine + CTP = N-[(R)-4-phosphopantothenoyl]-L-cysteine + CMP + diphosphate + H(+)
- CoaD, Phosphopantetheine adenylyltransferase (COG0669; EC 2.7.7.3): C7R88_RS11685 (WP_106911663.1, 160 aa)
  (R)-4'-phosphopantetheine + ATP + H(+) = 3'-dephospho-CoA + diphosphate
- CoaE, Dephospho-CoA kinase (COG0237; EC 2.7.1.24): C7R88_RS08765 (WP_106911400.1, 202 aa)
  3'-dephospho-CoA + ATP = ADP + CoA + H(+)
Not found in this genome: aPPS (COG1701), PanK (COG5146), PoK (COG1829), CAB4 (COG1019)
